1795832.3 (emmamglass/ProbioticsAndWomensHealth): Valine, leucine and isoleucine degradation
Organism: Eikenella halliae
13 reactions and 8 genes.
The model file names no subsystems; reactions are grouped by the subsystem or pathway that their identifiers have in BiGG, VMH, KEGG or MetaCyc, so a group may be only a fragment of its pathway.
Gene identifiers with a prefix, such as ecor:SAMEA4412678_2147, appear to be sequence matches in KEGG and can belong to other species.

1. Valine Transaminase, EC 2.6.1.42, 2.6.1.6
   L-Valine + 2-Oxoglutarate <=> L-Glutamate + 3-Methyl-2-oxobutanoate  (cytosol)
   Genes: ecor:SAMEA4412678_2147

2. Isoleucine Transaminase, EC 2.6.1.42
   L-Isoleucine + 2-Oxoglutarate <=> L-Glutamate + 3MOP  (cytosol)
   Genes: ecor:SAMEA4412678_2147

3. BRANCHED-CHAINAMINOTRANSFERLEU-RXN, EC 2.6.1.42, 2.6.1.6, 2.6.1.67
   L-Leucine + 2-Oxoglutarate <=> 4MOP + L-Glutamate  (cytosol)
   Genes: ecor:SAMEA4412678_2147

4. 3-methyl-2-oxobutanoate dehydrogenase, 4-Methyl-2-oxopentanoate transforming, EC 1.2.4.4
   TPP + H+ + 4MOP <=> 3-Methyl-1-hydroxybutyl-TPP + CO2  (cytosol)
   Genes: sta:STHERM_c19760

5. 3-methyl-2-oxobutanoate dehydrogenase, 3-Methyl-2-oxopentanoate transforming, EC 1.2.4.4
   TPP + H+ + 3MOP <=> 2-Methyl-1-hydroxybutyl-TPP + CO2  (cytosol)
   Genes: sta:STHERM_c19760

6. 3-methyl-2-oxobutanoate dehydrogenase, EC 1.2.4.4
   TPP + H+ + 3-Methyl-2-oxobutanoate <=> CO2 + 2-Methyl-1-hydroxypropyl-TPP  (cytosol)
   Genes: sta:STHERM_c19760

7. 3-methyl-2-oxobutanoate dehydrogenase, 2-Methyl-1-hydroxypropyl-ThPP transforming, EC 1.2.4.4
   2-Methyl-1-hydroxypropyl-TPP + Lipoamide <=> TPP + S-(2-Methylpropionyl)-dihydrolipoamide  (cytosol)
   Genes: sta:STHERM_c19760

8. (S)-3-Hydroxyisobutyryl-CoA hydro-lyase, EC 4.2.1.17
   Methacrylyl-CoA + H2O <=> (S)-3-Hydroxyisobutyryl-CoA  (cytosol)
   Genes: dex:HWD60_13890 or pstg:E8M01_31325

9. Unsaturated Acyl-Coa Hydratase, EC 4.2.1.17
   2-methyl-3-hydroxy-butyryl-CoA <=> Tiglyl-CoA + H2O  (cytosol)
   Genes: dex:HWD60_13890 or pstg:E8M01_31325

10. Methylmalonate-Semialdehyde Dehydrogenase (Acylating), EC 1.2.1.27
   (2S)-2-methyl-3-oxopropanoate + NAD + CoA <=> NADH + CO2 + Propionyl-CoA  (cytosol)
   Genes: amq:AMETH_3894

11. (S)-Methylmalonate semialdehyde:NAD+ oxidoreductase, EC 1.2.1.3
   H2O + NAD + 3-Oxo-2-methylpropanoate <=> Methylmalonate + NADH + 2 H+  (cytosol)
   Genes: ecor:SAMEA4412678_1070 or sld:T261_0279

12. Isovaleryl-Coa Dehydrogenase, EC 1.3.8.4, 1.3.99.10, 1.3.99.3
   Isovaleryl-CoA + FAD <=> FADH2 + Dimethylacryloyl-CoA  (cytosol)
   Genes: nha:Nham_0782

13. Enoyl-Coa Hydratase, 3-Hydroxyisovaleryl-Coa Forming, EC 4.2.1.17
   Dimethylacryloyl-CoA + H2O <=> 3-Hydroxyisovaleryl-CoA  (cytosol)
   Genes: dex:HWD60_13890 or pstg:E8M01_31325

Genes: ecor:SAMEA4412678_2147, dex:HWD60_13890, pstg:E8M01_31325, sta:STHERM_c19760, amq:AMETH_3894, ecor:SAMEA4412678_1070, sld:T261_0279, nha:Nham_0782